Pathway: Selenocompound metabolism - Staphylococcus taiwanensis
KEGG pathway stas00450
Organism: Staphylococcus taiwanensis (Prokaryotes > Bacteria > Bacilli > Staphylococcus)
The steps and any description are KEGG's general ones. This genome's genes are matched to them by orthology.
Class: Metabolism > Metabolism of other amino acids

Reactions:
* L-Selenocysteine => L-Alanine + Hydrogen selenide. L-Selenocysteine + Reduced acceptor <=> Hydrogen selenide + L-Alanine + Acceptor (R03599, EC 4.4.1.16). Catalysed by cysteine desulfurase / selenocysteine lyase: HYI43_09535.
* Selenate => Adenylyl selenate. ATP + Selenate <=> Diphosphate + Adenylyl selenate (R04929, EC 2.7.7.4). Catalysed by sulfate adenylyltransferase: sat (HYI43_01925).
* L-Selenocysteine => L-Selenocystathionine. O-Phosphorylhomoserine + L-Selenocysteine <=> L-Selenocystathionine + Orthophosphate (R04944, EC 2.5.1.48). Catalysed by cystathionine gamma-synthase: HYI43_11930.
* L-Selenocystathionine => Selenohomocysteine. L-Selenocystathionine + H2O <=> Selenohomocysteine + Ammonia + Pyruvate (R04941, EC 4.4.1.13). Catalysed by cysteine-S-conjugate beta-lyase: HYI43_11935; cysteine-S-conjugate beta-lyase: HYI43_00830.
* Selenohomocysteine => L-Selenomethionine. Selenohomocysteine + 5-Methyltetrahydropteroyltri-L-glutamate <=> L-Selenomethionine + Tetrahydropteroyltri-L-glutamate (R09365, EC 2.1.1.13, 2.1.1.14). Catalysed by 5-methyltetrahydropteroyltriglutamate--homocysteine methyltransferase: metE (HYI43_11945); methionine synthase / methylenetetrahydrofolate reductase (NADH): HYI43_11940.
* L-Selenomethionine => Selenomethionyl-tRNA(Met). ATP + L-Selenomethionine + tRNA(Met) <=> AMP + Diphosphate + Selenomethionyl-tRNA(Met) (R04773, EC 6.1.1.10). Catalysed by methionyl-tRNA synthetase: metG (HYI43_11535).
* L-Selenocysteine => L-Selenocystathionine. O-Succinyl-L-homoserine + L-Selenocysteine <=> L-Selenocystathionine + Succinate (R04946, EC 2.5.1.48). Catalysed by cystathionine gamma-synthase: HYI43_11930.
* Selenite => Hydrogen selenide. Hydrogen selenide + 3 NADP+ + 3 H2O <=> Selenite + 3 NADPH + 5 H+ (R03596, EC 1.8.1.9). Catalysed by thioredoxin reductase (NADPH): trxB (HYI43_09840).
* Methylselenic acid => Methaneselenol. 2 NADPH + 2 H+ + Methylselenic acid <=> 2 NADP+ + 2 H2O + Methaneselenol (R09372, EC 1.8.1.9). Catalysed by thioredoxin reductase (NADPH): trxB.
